L-valine biosynthesis in Actinoplanes philippinensis

Class: Amino-acid biosynthesis. Proteins placed by automatic annotation (unreviewed entries).

Sub-pathway: L-valine from pyruvate
Step 1 of 4: acetolactate synthase (EC 2.2.1.6). Genes: SAMN05421541_11131 (A0A1I2IY04), SAMN05421541_11132 (A0A1I2J007)
  2 pyruvate + H(+) = (2S)-2-acetolactate + CO2 [RHEA:25249]
Step 2 of 4: ketol-acid reductoisomerase (NADP(+)) (EC 1.1.1.86); ketol-acid reductoisomerase [NAD(P)(+)] (EC 1.1.1.383). Genes: ilvC (SAMN05421541_108290, A0A1I2HKU6), ilvC (SAMN05421541_11130, A0A1I2J2I9)
  (2R)-2,3-dihydroxy-3-methylbutanoate + NADP(+) = (2S)-2-acetolactate + NADPH + H(+) [RHEA:22068]
  (2R,3R)-2,3-dihydroxy-3-methylpentanoate + NADP(+) = (S)-2-ethyl-2-hydroxy-3-oxobutanoate + NADPH + H(+) [RHEA:13493]
Step 3 of 4: dihydroxy-acid dehydratase (EC 4.2.1.9). Genes: ilvD (SAMN05421541_11134, A0A1I2IZP1)
  (2R,3R)-2,3-dihydroxy-3-methylpentanoate = (S)-3-methyl-2-oxopentanoate + H2O [RHEA:27694]
  (2R)-2,3-dihydroxy-3-methylbutanoate = 3-methyl-2-oxobutanoate + H2O [RHEA:24809]
Step 4 of 4: branched-chain-amino-acid transaminase (EC 2.6.1.42). Genes: SAMN05421541_11126 (A0A1I2IXI6)
  L-isoleucine + 2-oxoglutarate = (S)-3-methyl-2-oxopentanoate + L-glutamate [RHEA:24801]
  L-leucine + 2-oxoglutarate = 4-methyl-2-oxopentanoate + L-glutamate [RHEA:18321]
  L-valine + 2-oxoglutarate = 3-methyl-2-oxobutanoate + L-glutamate [RHEA:24813]
